Glycerophospholipid metabolism in Streptomyces vietnamensis

Class: Membrane lipid metabolism. Proteins placed by automatic annotation (unreviewed entries).

Member: glycerol-3-phosphate dehydrogenase [NAD(P)(+)] (EC 1.1.1.94); glycerol-3-phosphate dehydrogenase (NAD(+)) (EC 1.1.1.8). Genes: gpsA (SVTN_27000, A0A0B5IGJ3)
  sn-glycerol 3-phosphate + NAD(+) = dihydroxyacetone phosphate + NADH + H(+) [RHEA:11092]
  sn-glycerol 3-phosphate + NADP(+) = dihydroxyacetone phosphate + NADPH + H(+) [RHEA:11096]
